L-valine degradation in Rhodnius neglectus

Class: Amino-acid degradation. Proteins placed by automatic annotation (unreviewed entries).

Member: 3-hydroxyisobutyryl-CoA hydrolase (EC 3.1.2.4). Genes: A0A0P4VVC8
  3-hydroxy-2-methylpropanoyl-CoA + H2O = 3-hydroxy-2-methylpropanoate + CoA + H(+) [RHEA:20888]
